# Protein homeostasis > protein quality control > smallHsp holdase chaperone activities > class-C-V protein

Organism: Trifolium pratense
Source: MapMan bin assignment (PLAZA 5.0)

Genes assigned to this bin (1):
- TPR.G7641

Identifier: 19.1.8.5
Parent bin: Protein homeostasis > protein quality control > smallHsp holdase chaperone activities
